L-lysine degradation via saccharopine pathway in Roseateles aquatilis

Class: Amino-acid degradation. Proteins placed by automatic annotation (unreviewed entries).

Sub-pathway: glutaryl-CoA from L-lysine
Step 6 of 6: dihydrolipoyllysine-residue succinyltransferase (EC 2.3.1.61). Genes: CDN99_02180 (A0A246JL59)
  N(6)-[(R)-dihydrolipoyl]-L-lysyl-[protein] + succinyl-CoA = N(6)-[(R)-S(8)-succinyldihydrolipoyl]-L-lysyl-[protein] + CoA [RHEA:15213]
